# Alanine, aspartate and glutamate metabolism - Nitratireductor thuwali
KEGG pathway ntu00250
Organism: Nitratireductor thuwali (Prokaryotes > Bacteria > Alphaproteobacteria > Nitratireductor)
Derived from the reference map by orthology, which does not show that the pathway is active here.
Class: Metabolism > Amino acid metabolism

GABA (gamma-Aminobutyrate) shunt (module M00027, partly present)
1. L-Glutamate => 4-Aminobutanoate. Reaction R00261. No gene is listed for this step.
2. 4-Aminobutanoate <=> Succinate semialdehyde. 4-Aminobutanoate + Pyruvate <=> Succinate semialdehyde + L-Alanine (R10178, EC 2.6.1.96). Catalysed by 4-aminobutyrate---pyruvate transaminase: tpa_2 (NTH_04394).
3. Succinate semialdehyde => Succinate. Succinate semialdehyde + NAD+ + H2O <=> Succinate + NADH + H+ (R00713, EC 1.2.1.16). Catalysed by succinate-semialdehyde dehydrogenase / glutarate-semialdehyde dehydrogenase: davD (NTH_00425). Alternatively: Succinate semialdehyde + NADP+ + H2O <=> Succinate + NADPH + H+ (R00714, EC 1.2.1.16, 1.2.1.79). Catalysed by succinate-semialdehyde dehydrogenase / glutarate-semialdehyde dehydrogenase: davD.

Further reactions
- L-Glutamate <=> Ammonia + 2-Oxoglutarate. L-Glutamate + NAD+ + H2O <=> 2-Oxoglutarate + Ammonia + NADH + H+ (R00243, EC 1.4.1.2). Catalysed by glutamate dehydrogenase: gdhB (NTH_01927).
- L-Glutamate <=> Ammonia + 2-Oxoglutarate. L-Glutamate + NADP+ + H2O <=> 2-Oxoglutarate + Ammonia + NADPH + H+ (R00248, EC 1.4.1.13). Catalysed by glutamate synthase (NADPH) large chain: gltB (NTH_01333); glutamate synthase (NADPH) small chain: gltD (NTH_01332).
- L-Glutamine + 2-Oxoglutarate => L-Glutamate. 2 L-Glutamate + NADP+ <=> L-Glutamine + 2-Oxoglutarate + NADPH + H+ (R00114, EC 1.4.1.13). Catalysed by glutamate synthase (NADPH) large chain: gltB; glutamate synthase (NADPH) small chain: gltD.
- L-Glutamate => L-Glutamine. ATP + L-Glutamate + Ammonia <=> ADP + Orthophosphate + L-Glutamine (R00253, EC 6.3.1.2). Catalysed by glutamine synthetase: puuA_1 (NTH_02904), puuA_2 (NTH_02911), ipuC (NTH_03058), glnA_3 (NTH_04121), glnA_4 (NTH_04260).
- L-Glutamine => Ammonia + L-Glutamate. L-Glutamine + H2O <=> L-Glutamate + Ammonia (R00256, EC 3.5.1.2, 6.3.5.5). Catalysed by carbamoyl-phosphate synthase large subunit: carB (NTH_00713); carbamoyl-phosphate synthase small subunit: carA (NTH_00707); phosphoribosylformylglycinamidine synthase subunit PurQ / glutaminase: purQ (NTH_03736).
- L-Glutamine => Carbamoyl phosphate. 2 ATP + L-Glutamine + HCO3- + H2O <=> 2 ADP + Orthophosphate + L-Glutamate + Carbamoyl phosphate (R00575, EC 6.3.5.5). Catalysed by carbamoyl-phosphate synthase large subunit: carB; carbamoyl-phosphate synthase small subunit: carA.
- L-Glutamine => D-Glucosamine 6-phosphate. L-Glutamine + D-Fructose 6-phosphate <=> L-Glutamate + D-Glucosamine 6-phosphate (R00768, EC 2.6.1.16). Catalysed by glutamine---fructose-6-phosphate transaminase (isomerizing): glmS (NTH_01447), NTH_03140, nodM (NTH_04076).
- L-Glutamine => 5-Phosphoribosylamine. 5-Phosphoribosylamine + Diphosphate + L-Glutamate <=> L-Glutamine + 5-Phospho-alpha-D-ribose 1-diphosphate + H2O (R01072, EC 2.4.2.14). Catalysed by amidophosphoribosyltransferase: purF (NTH_03515).
- (S)-1-Pyrroline-5-carboxylate <=> L-Glutamate. (S)-1-Pyrroline-5-carboxylate + NAD+ + 2 H2O <=> L-Glutamate + NADH + H+ (R00707, EC 1.2.1.88). Catalysed by RHH-type transcriptional regulator, proline utilization regulon repressor / proline dehydrogenase / delta 1-pyrroline-5-carboxylate dehydrogenase: putA (NTH_00422).
- (S)-1-Pyrroline-5-carboxylate <=> L-Glutamate. (S)-1-Pyrroline-5-carboxylate + NADP+ + 2 H2O <=> L-Glutamate + NADPH + H+ (R00708, EC 1.2.1.88). Catalysed by RHH-type transcriptional regulator, proline utilization regulon repressor / proline dehydrogenase / delta 1-pyrroline-5-carboxylate dehydrogenase: putA.
- Pyruvate => L-Alanine. L-Alanine + NAD+ + H2O <=> Pyruvate + Ammonia + NADH + H+ (R00396, EC 1.4.1.1). Catalysed by alanine dehydrogenase: ald (NTH_03788).
- L-Aspartate <=> Oxaloacetate. L-Aspartate + 2-Oxoglutarate <=> Oxaloacetate + L-Glutamate (R00355, EC 2.6.1.1). Catalysed by aspartate aminotransferase: aruH_1 (NTH_00345), NTH_00725.
- L-Aspartate <=> L-Asparagine. ATP + L-Aspartate + L-Glutamine + H2O <=> AMP + Diphosphate + L-Asparagine + L-Glutamate (R00578, EC 6.3.5.4). Catalysed by asparagine synthase (glutamine-hydrolysing): asnB_1 (NTH_02574).
- L-Aspartate => N6-(1,2-Dicarboxyethyl)-AMP. GTP + IMP + L-Aspartate <=> GDP + Orthophosphate + N6-(1,2-Dicarboxyethyl)-AMP (R01135, EC 6.3.4.4). Catalysed by adenylosuccinate synthase: purA_1 (NTH_01699), purA_2 (NTH_02867).
- N6-(1,2-Dicarboxyethyl)-AMP => Fumarate. N6-(1,2-Dicarboxyethyl)-AMP <=> Fumarate + AMP (R01083, EC 4.3.2.2). Catalysed by adenylosuccinate lyase: purB (NTH_03743).
- L-Aspartate => N-Carbamoyl-L-aspartate. Carbamoyl phosphate + L-Aspartate <=> Orthophosphate + N-Carbamoyl-L-aspartate (R01397, EC 2.1.3.2). Catalysed by aspartate carbamoyltransferase catalytic subunit: pyrB (NTH_00267).
- L-Aspartate => N-(L-Arginino)succinate. ATP + L-Citrulline + L-Aspartate <=> AMP + Diphosphate + N-(L-Arginino)succinate (R01954, EC 6.3.4.5). Catalysed by argininosuccinate synthase: argG (NTH_01853).
- N-(L-Arginino)succinate => Fumarate. N-(L-Arginino)succinate <=> Fumarate + L-Arginine (R01086, EC 4.3.2.1). Catalysed by argininosuccinate lyase: argH_1 (NTH_01055), argH_2 (NTH_01605).
